RNA processing > organelle machinery > ribonuclease activities
Zea mays, MapMan bin assignment (PLAZA 5.0)

Identifier: 16.11.1
Parent bin: RNA processing > organelle machinery
Child terms with annotated genes: RNA processing > organelle machinery > ribonuclease activities > polynucleotide phosphorylase (PNP) (2); RNA processing > organelle machinery > ribonuclease activities > exoribonuclease (RNase R) (1); RNA processing > organelle machinery > ribonuclease activities > endoribonuclease (RNase E) (1); RNA processing > organelle machinery > ribonuclease activities > exo-/endoribonuclease (RNase J) (2); RNA processing > organelle machinery > ribonuclease activities > endoribonuclease (CSP41) (2); RNA processing > organelle machinery > ribonuclease activities > exoribonuclease (ERIL) (1); RNA processing > organelle machinery > ribonuclease activities > endoribonuclease (MNU) (1); RNA processing > organelle machinery > ribonuclease activities > endoribonuclease (RNC3/4) (1); RNA processing > organelle machinery > ribonuclease activities > endoribonuclease (YbeY) (2)

RNA processing > organelle machinery > ribonuclease activities > polynucleotide phosphorylase (PNP) (2):
LOC100279772, LOC103631988

RNA processing > organelle machinery > ribonuclease activities > exoribonuclease (RNase R) (1):
LOC103651024

RNA processing > organelle machinery > ribonuclease activities > endoribonuclease (RNase E) (1):
LOC103643177

RNA processing > organelle machinery > ribonuclease activities > exo-/endoribonuclease (RNase J) (2):
LOC103626744, LOC103654858

RNA processing > organelle machinery > ribonuclease activities > endoribonuclease (CSP41) (2):
- LOC103632122 (chloroplast stem-loop binding protein of 41 kDa a, chloroplastic)
- LOC100193292 (uncharacterized LOC100193292)

RNA processing > organelle machinery > ribonuclease activities > exoribonuclease (ERIL) (1):
- LOC100193112 (uncharacterized LOC100193112)

RNA processing > organelle machinery > ribonuclease activities > endoribonuclease (MNU) (1):
- LOC100273919 (uncharacterized LOC100273919)

RNA processing > organelle machinery > ribonuclease activities > endoribonuclease (RNC3/4) (1):
LOC100193763

RNA processing > organelle machinery > ribonuclease activities > endoribonuclease (YbeY) (2):
- LOC100280165 (uncharacterized LOC100280165)
- LOC103627072 (haloacid dehalogenase-like hydrolase family protein)
